# Pik3cg
Organism: Rattus norvegicus (translated from human by orthology)
Evidence: text mining, prediction, high-throughput screens or automatic expansion of pathway diagrams; not curated as such by hand
Identifier: D3ZFJ0

Text-mined or predicted regulation:
1. Prkg1 acts on Pik3cg [NetworKIN; PMID 17570479]
2. Cebpe (CCAAT/enhancer-binding protein epsilon) induces transcription of Pik3cg [ExTRI; PMID 20661648]
3. Runx1 induces transcription of Pik3cg [ExTRI; PMID 21738486]
4. Transcription factors without a cited paper, each regulates transcription of Pik3cg: A0A0G2K331, A0A8I6AKC1, A6HJ62, Hmbox1, Irf9, Mef2c, Meis2, Q6MG87, Sox6 [ReMap, DoRothEA confidence D]; A0A8I5ZMQ8, Egr1, Ets1, Fos, Gata2, Tal1, Tfap2c [PAZAR, DoRothEA confidence D]; A6K7B1, Ep300, Fosl2, Hnf4a, Hnf4g, Sp1 [ENCODE-distal]; Batf, Jund [ENCODE-proximal]; Foxa1 [ENCODE-distal, PAZAR, DoRothEA confidence D]; Lyl1, Zeb2 [ARACNe-GTEx, ReMap, DoRothEA confidence C]; Spi1 [ARACNe-GTEx, ENCODE-proximal, JASPAR, PAZAR, DoRothEA confidence B]